Lysine degradation in Tetrahymena thermophila (strain SB210)
Subsystem of Path2Models BMID000000141145, a genome-scale metabolic model of Tetrahymena thermophila (strain SB210). It holds 12 reactions and 24 genes.
The model assigns no subsystems; reactions are grouped by the KEGG pathway of their KEGG reaction, so a group may be only a fragment of its pathway. Arrows are two-way because the pipeline did not curate directions.

reaction | equation | compartment | EC | gene rule | PMID
(S)-3-Hydroxybutanoyl-CoA hydro-lyase | H2O + crotonoyl-CoA(4-) ⇌ (S)-3-hydroxybutanoyl-CoA(4-) | intracellular | 4.2.1.-, 4.2.1.116, 4.2.1.17, 4.2.1.55 | TTHERM_00055990 | -
(S)-3-Hydroxybutanoyl-CoA:NAD+ oxidoreductase | H(+) + NADH(2-) + acetoacetyl-CoA(4-) ⇌ (S)-3-hydroxybutanoyl-CoA(4-) + NAD(+) | intracellular | 1.1.1.157, 1.1.1.211, 1.1.1.35 | TTHERM_00016060 or TTHERM_00085280 or TTHERM_00085290 or TTHERM_00085300 or TTHERM_00085310 or TTHERM_00666640 | -
L-2-Aminoadipate-6-semialdehyde:NAD+ 6-oxidoreductase | H2O + allysine zwitterion + NAD(+) ⇌ 2 H(+) + NADH(2-) + L-2-aminoadipate | intracellular | 1.2.1.-, 1.2.1.31 | TTHERM_00678220 | -
L-2-Aminoadipate-6-semialdehyde:NADP+ 6-oxidoreductase | H2O + allysine zwitterion + NADP(+) ⇌ 2 H(+) + L-2-aminoadipate + NADPH | intracellular | 1.2.1.31 | TTHERM_00678220 | -
4-Trimethylammoniobutanal:NAD+ 1-oxidoreductase | H2O + NAD(+) + 4-trimethylammoniobutanal ⇌ 2 H(+) + NADH(2-) + 4-(trimethylammonio)butanoate | intracellular | 1.2.1.3, 1.2.1.47 | TTHERM_00405530 or TTHERM_00530250 or TTHERM_00678220 | -
Butanoyl-CoA:(acceptor) 2,3-oxidoreductase | H(+) + NADH(2-) + crotonoyl-CoA(4-) ⇌ butanoyl-CoA + NAD(+) | intracellular | 1.3.1.44, 1.3.8.1, 1.3.99.2 | TTHERM_00079730 or TTHERM_00242260 or TTHERM_00370760 or TTHERM_00586710 | -
N6-(L-1,3-Dicarboxypropyl)-L-lysine:NAD+ oxidoreductase (L-lysine-forming) | H2O + L-saccharopine + NAD(+) ⇌ H(+) + NADH(2-) + 2-oxoglutarate + L-lysinium(1+) | intracellular | 1.5.1.7 | TTHERM_00149450 | -
N6-(L-1,3-Dicarboxypropyl)-L-lysine:NADP+ oxidoreductase (L-lysine-forming) | H2O + L-saccharopine + NADP(+) ⇌ H(+) + 2-oxoglutarate + NADPH + L-lysinium(1+) | intracellular | 1.5.1.7, 1.5.1.8 | TTHERM_00149450 | -
Acetyl-CoA:acetyl-CoA C-acetyltransferase | CoA + acetoacetyl-CoA(4-) ⇌ 2 acetyl-CoA(4-) | intracellular | 2.3.1.16, 2.3.1.9 | TTHERM_00091590 or TTHERM_00277470 or TTHERM_00926980 | -
2-Oxoadipate:lipoamde 2-oxidoreductase(decarboxylating and acceptor-succinylating) | 2 H(+) + 2-oxoadipate(2-) + Enzyme N6-(lipoyl)lysine ⇌ CO(2) + [Dihydrolipoyllysine-residue succinyltransferase] S-glutaryldihydrolipoyllysine | intracellular | 1.2.4.2 | TTHERM_00193640 or TTHERM_00268070 or TTHERM_00954380 | -
Glutaryl-CoA:dihydrolipoamide S-succinyltransferase | dihydrolipoylprotein + glutaryl-CoA(5-) ⇌ CoA + [Dihydrolipoyllysine-residue succinyltransferase] S-glutaryldihydrolipoyllysine | intracellular | 2.3.1.61 | TTHERM_00105450 | -
Glutaryl-CoA:(acceptor) 2,3-oxidoreductase (decarboxylating) | CO(2) + crotonoyl-CoA(4-) + a reduced electron-transfer flavoprotein ⇌ Electron-transferring flavoprotein + glutaryl-CoA(5-) | intracellular | 1.3.8.6, 1.3.99.7 | TTHERM_00138150 or TTHERM_00313080 | -

Genes: TTHERM_00016060, TTHERM_00085280, TTHERM_00085290, TTHERM_00085300, TTHERM_00085310, TTHERM_00666640, TTHERM_00055990, TTHERM_00091590, TTHERM_00277470, TTHERM_00926980, TTHERM_00149450, TTHERM_00678220, TTHERM_00193640, TTHERM_00268070, TTHERM_00954380, TTHERM_00138150, TTHERM_00313080, TTHERM_00405530, TTHERM_00530250, TTHERM_00105450, TTHERM_00079730, TTHERM_00242260, TTHERM_00370760, TTHERM_00586710